Organism: Microbacterium hominis. Proteins placed by automatic annotation (unreviewed entries).

Member: aconitate hydratase (EC 4.2.1.3). Genes: acnA (RM52_09655, A0A0B4DSS9), HQM25_08810 (A0A7D4PUZ1)
  citrate = D-threo-isocitrate [RHEA:10336]
Member: methylisocitrate lyase (EC 4.1.3.30). Genes: RM52_06765 (A0A0B4CNR2), prpB (HQM25_15995, A0A7D4U653)
  (2S,3R)-3-hydroxybutane-1,2,3-tricarboxylate = pyruvate + succinate [RHEA:16809]
Member: 3-isopropylmalate dehydratase (EC 4.2.1.33). Genes: leuC (RM52_08355, A0A0B4CMC1), leuC (HQM25_07595, A0A7D4UB77)
  (2R,3S)-3-isopropylmalate = (2S)-2-isopropylmalate [RHEA:32287]

Pathway: propanoate degradation (organic acid metabolism) in Microbacterium hominis.
